# Cobalamin transport and metabolism - Echinococcus granulosus (hydatid tapeworm)
KEGG pathway egl04980
Organism: Echinococcus granulosus (hydatid tapeworm) (Eukaryotes > Animals > other Protostomes > Flatworms)
The steps and any description are KEGG's general ones. This genome's genes are matched to them by orthology.
Only part of this genome's gene assignments is listed here.
Class: Organismal Systems > Digestive system

Interactions and regulation (reference wiring, genes placed by orthology)
Cob(II)alamin binds EGR_01461 [MMADHC].
Cob(II)alamin activates EGR_01461 [MMADHC] by binding.
EGR_01461 [MMADHC] changes state to Cob(II)alamin.
[Methionine synthase]-cob(II)alamin activates EGR_00462 [MTRR] by binding.

Genes
EGR_00462: Methionine synthase reductase [K00597; EC 1.16.1.8]
EGR_00209: Thioredoxin peroxidase [K13279; EC 1.11.1.24]
EGR_00210: Peroxiredoxin [K13279; EC 1.11.1.24]
EGR_01412: Host cell factor [K14966]
EGR_01461: cobalamin trafficking protein CblD [K26006]
